Pathway: Styrene degradation - Rhizobium binae
KEGG pathway rbq00643
Organism: Rhizobium binae (Prokaryotes > Bacteria > Alphaproteobacteria > Rhizobium)
The steps and any description are KEGG's general ones. This genome's genes are matched to them by orthology.
Class: Metabolism > Xenobiotics biodegradation and metabolism

[Reactions]
Homogentisate => 4-Maleylacetoacetate. Homogentisate + Oxygen <=> 4-Maleylacetoacetate (R02519, EC 1.13.11.5). Catalysed by homogentisate 1,2-dioxygenase: J2J99_08980.
4-Maleylacetoacetate <=> 4-Fumarylacetoacetate (R03181, EC 5.2.1.2). Catalysed by maleylacetoacetate isomerase: maiA (J2J99_08990), maiA (J2J99_12580).
4-Fumarylacetoacetate => Fumarate + Acetoacetate. Acetoacetate + Fumarate <=> 4-Fumarylacetoacetate + H2O (R01364, EC 3.7.1.2). Catalysed by fumarylacetoacetate (FAA) hydrolase: J2J99_08985.
Lactoyl-CoA => (S)-Lactate. Lactoyl-CoA + Acetate <=> (S)-Lactate + Acetyl-CoA (R05508, EC 2.8.3.1). Catalysed by propionate CoA-transferase: J2J99_08825.
Acrylonitrile => Acrylamide. Acrylamide <=> Acrylonitrile + H2O (R05379, EC 4.2.1.84). Catalysed by nitrile hydratase subunit alpha: nthA (J2J99_14650); nitrile hydratase subunit beta: nthB (J2J99_14645).
3-Vinylcatechol => 2-Hydroxy-6-oxoocta-2,4,7-trienoate. 3-Vinylcatechol + Oxygen <=> 2-Hydroxy-6-oxoocta-2,4,7-trienoate (R05404, EC 1.13.11.2). Catalysed by catechol 2,3-dioxygenase: J2J99_06520.
Phenylacetonitrile => 2-Phenylacetamide. Phenylacetonitrile + H2O <=> 2-Phenylacetamide (R07854, EC 4.2.1.84). Catalysed by nitrile hydratase subunit alpha: nthA; nitrile hydratase subunit beta: nthB.
Phenylacetonitrile => Phenylacetic acid. Phenylacetonitrile + 2 H2O <=> Phenylacetic acid + Ammonia (R07855, EC 3.5.5.1). Catalysed by nitrilase: J2J99_03815, J2J99_32125.
